AGORA2 Rhizobium leguminosarum Vaf 108: Lysine metabolism
Organism: Rhizobium leguminosarum Vaf 108
14 reactions and 7 genes.

reaction | equation | compartment | EC | gene rule | PMID
AATAi: 2-Aminoadipate Transaminase, Irreversible | L-2-aminoadipate(1-) + 2-Oxoglutarate <=> 2-oxoadipate(2-) + L-glutamate | cytosol | 2.6.1.39 | BMW22_RS04790 | -
APTNAT: 5-aminopentanoate:2-oxoglutarate aminotransferase | 5-Aminopentanoate + 2-Oxoglutarate <=> L-glutamate + 5-Oxopentanoate | cytosol | 2.6.1.48 | - | -
OXPTNDH: glutarate-semialdehyde:NAD+ oxidoreductase | Water + Nicotinamide adenine dinucleotide + 5-Oxopentanoate <=> Glutarate + 2 proton + Nicotinamide adenine dinucleotide - reduced | cytosol | 1.2.1.20 | - | -
GLCOAS: glutaryl-CoA synthetase | ATP + Coenzyme A + Glutarate => ADP + glutaryl-CoA(5-) + hydrogenphosphate | cytosol | 6.2.1.6 | - | -
DAPDA: N-acetyl-L,L-diaminopimelate deacetylase | Water + N6-Acetyl-LL-2,6-diaminoheptanedioate <=> LL-2,6-Diaminoheptanedioate + Acetate | cytosol | 3.5.1.47 | BMW22_RS29390 | -
DAPE: diaminopimelate epimerase | LL-2,6-Diaminoheptanedioate <=> meso-2,6-Diaminoheptanedioate | cytosol | 5.1.1.7 | BMW22_RS23045 | -
DAPDC: diaminopimelate decarboxylase | meso-2,6-Diaminoheptanedioate + proton => Carbon dioxide + L-lysine | cytosol | 4.1.1.20 | BMW22_RS23970 | -
LYSAM: Lysine 2,3-aminomutase (EC 5.4.3.2) | L-lysine <=> (3S)-3,6-Diaminohexanoate | cytosol | 5.4.3.2 | BMW22_RS22760 | -
LYSDC: lysine decarboxylase | proton + L-lysine => 1,5-Diaminopentane + Carbon dioxide | cytosol | 4.1.1.18 | - | -
DAPAT: Cadaverine aminotranferase | 1,5-Diaminopentane + 2-Oxoglutarate => L-glutamate + Water + proton + Piperideine | cytosol | - | - | -
PPRDNDH: Piperideine dehydrogenase | 2 Water + Nicotinamide adenine dinucleotide + Piperideine => 5-Aminopentanoate + proton + Nicotinamide adenine dinucleotide - reduced | cytosol | 1.5.1 | - | -
L2A6ODs: L-2-Amino-6-oxopimelate conversion to 2,3,4,5-Tetrahydrodipicolinate (spontaneous) | L-2-Amino-6-oxopimelate => Water + proton + 2,3,4,5-Tetrahydrodipicolinate | cytosol | - | - | -
THDPS: tetrahydrodipicolinate succinylase | Water + Succinyl-CoA + 2,3,4,5-Tetrahydrodipicolinate => Coenzyme A + N-Succinyl-2-L-amino-6-oxoheptanedioate | cytosol | 2.3.1.117 | BMW22_RS19680 | -
SDPDS: succinyl-diaminopimelate desuccinylase | Water + N-Succinyl-LL-2,6-diaminoheptanedioate => LL-2,6-Diaminoheptanedioate + Succinate | cytosol | 3.5.1.18 | BMW22_RS19685 | -